Cell Envelope Biosynthesis in Thioalkalivibrio thiocyanodenitrificans ARhD 1
Subsystem of EMBL GEMs Thioalkalivibrio thiocyanodenitrificans ARhD 1, a genome-scale metabolic model of Thioalkalivibrio thiocyanodenitrificans ARhD 1. It holds 98 reactions and 28 genes.
The model file names no subsystems; reactions are grouped by the subsystem or pathway that their identifiers have in BiGG, VMH, KEGG or MetaCyc, so a group may be only a fragment of its pathway.

1. 3-oxoacyl-[acyl-carrier-protein] reductase (n-C4:0), EC 1.1.1.100
   Acetoacetyl-ACP + H+ + Nicotinamide adenine dinucleotide phosphate - reduced <-> (3R)-3-Hydroxyacyl-[acyl-carrier protein] + Nicotinamide adenine dinucleotide phosphate  (cytosol)
   Genes: WP_018231570.1 or WP_018231661.1

2. 3-hydroxyacyl-[acyl-carrier-protein] dehydratase (n-C4:0), EC 4.2.1.58
   (3R)-3-Hydroxyacyl-[acyl-carrier protein] -> But-2-enoyl-[acyl-carrier protein] + H2O  (cytosol)
   Genes: WP_018233768.1 or WP_026185931.1

3. Enoyl-[acyl-carrier-protein] reductase (NADH) (n-C4:0), EC 2.3.1.-
   But-2-enoyl-[acyl-carrier protein] + H+ + Nicotinamide adenine dinucleotide - reduced -> Butyryl-ACP (n-C4:0ACP) + Nicotinamide adenine dinucleotide  (cytosol)
   Genes: WP_018234040.1

4. 3-oxoacyl-[acyl-carrier-protein] synthase (n-C6:0), EC 2.3.1.86
   Butyryl-ACP (n-C4:0ACP) + H+ + Malonyl-[acyl-carrier protein] -> 3-Oxohexanoyl-[acyl-carrier protein] + Acyl carrier protein + CO2  (cytosol)
   Genes: WP_026186022.1

5. 3-oxoacyl-[acyl-carrier-protein] reductase (n-C6:0), EC 2.3.1.86
   3-Oxohexanoyl-[acyl-carrier protein] + H+ + Nicotinamide adenine dinucleotide phosphate - reduced <-> (R)-3-Hydroxyhexanoyl-[acyl-carrier protein] + Nicotinamide adenine dinucleotide phosphate  (cytosol)
   Genes: WP_018231570.1 or WP_018231661.1

6. 3-hydroxyacyl-[acyl-carrier-protein] dehydratase (n-C6:0), EC 4.2.1.59
   (R)-3-Hydroxyhexanoyl-[acyl-carrier protein] -> H2O + Trans-Hex-2-enoyl-[acyl-carrier protein]  (cytosol)
   Genes: WP_018233768.1 or WP_026185931.1

7. Enoyl-[acyl-carrier-protein] reductase (NADH) (n-C6:0), EC 2.3.1.-
   H+ + Nicotinamide adenine dinucleotide - reduced + Trans-Hex-2-enoyl-[acyl-carrier protein] -> Hexanoyl-ACP (n-C6:0ACP) + Nicotinamide adenine dinucleotide  (cytosol)
   Genes: WP_018234040.1

8. 3-oxoacyl-[acyl-carrier-protein] synthase (n-C8:0), EC 2.3.1.86
   H+ + Hexanoyl-ACP (n-C6:0ACP) + Malonyl-[acyl-carrier protein] -> 3-Oxooctanoyl-[acyl-carrier protein] + Acyl carrier protein + CO2  (cytosol)
   Genes: WP_026186022.1

9. 3-oxoacyl-[acyl-carrier-protein] reductase (n-C8:0), EC 2.3.1.86
   3-Oxooctanoyl-[acyl-carrier protein] + H+ + Nicotinamide adenine dinucleotide phosphate - reduced <-> (R)-3-Hydroxyoctanoyl-[acyl-carrier protein] + Nicotinamide adenine dinucleotide phosphate  (cytosol)
   Genes: WP_018231570.1 or WP_018231661.1

10. 3-hydroxyacyl-[acyl-carrier-protein] dehydratase (n-C8:0), EC 4.2.1.59
   (R)-3-Hydroxyoctanoyl-[acyl-carrier protein] -> H2O + Trans-Oct-2-enoyl-[acyl-carrier protein]  (cytosol)
   Genes: WP_018233768.1 or WP_026185931.1

11. Enoyl-[acyl-carrier-protein] reductase (NADH) (n-C8:0), EC 2.3.1.-
   H+ + Nicotinamide adenine dinucleotide - reduced + Trans-Oct-2-enoyl-[acyl-carrier protein] -> Nicotinamide adenine dinucleotide + Octanoyl-ACP (n-C8:0ACP)  (cytosol)
   Genes: WP_018234040.1

12. 3-oxoacyl-[acyl-carrier-protein] synthase (n-C10:0), EC 2.3.1.86
   H+ + Malonyl-[acyl-carrier protein] + Octanoyl-ACP (n-C8:0ACP) -> 3-Oxodecanoyl-[acyl-carrier protein] + Acyl carrier protein + CO2  (cytosol)
   Genes: WP_026186022.1

13. 3-oxoacyl-[acyl-carrier-protein] reductase (n-C10:0), EC 2.3.1.86
   3-Oxodecanoyl-[acyl-carrier protein] + H+ + Nicotinamide adenine dinucleotide phosphate - reduced <-> (R)-3-Hydroxydecanoyl-[acyl-carrier protein] + Nicotinamide adenine dinucleotide phosphate  (cytosol)
   Genes: WP_018231570.1 or WP_018231661.1

14. 3-hydroxyacyl-[acyl-carrier-protein] dehydratase (n-C10:0), EC 4.2.1.59
   (R)-3-Hydroxydecanoyl-[acyl-carrier protein] -> H2O + Trans-Dec-2-enoyl-[acyl-carrier protein]  (cytosol)
   Genes: WP_018233768.1 or WP_026185931.1

15. Enoyl-[acyl-carrier-protein] reductase (NADH) (n-C10:0), EC 2.3.1.-
   H+ + Nicotinamide adenine dinucleotide - reduced + Trans-Dec-2-enoyl-[acyl-carrier protein] -> Decanoyl-ACP (n-C10:0ACP) + Nicotinamide adenine dinucleotide  (cytosol)
   Genes: WP_018234040.1

16. 3-oxoacyl-[acyl-carrier-protein] synthase (n-C12:0), EC 2.3.1.86
   Decanoyl-ACP (n-C10:0ACP) + H+ + Malonyl-[acyl-carrier protein] -> 3-Oxododecanoyl-[acyl-carrier protein] + Acyl carrier protein + CO2  (cytosol)
   Genes: WP_026186022.1

17. 3-oxoacyl-[acyl-carrier-protein] reductase (n-C12:0), EC 2.3.1.86
   3-Oxododecanoyl-[acyl-carrier protein] + H+ + Nicotinamide adenine dinucleotide phosphate - reduced <-> (R)-3-Hydroxydodecanoyl-[acyl-carrier protein] + Nicotinamide adenine dinucleotide phosphate  (cytosol)
   Genes: WP_018231570.1 or WP_018231661.1

18. 3-hydroxyacyl-[acyl-carrier-protein] dehydratase (n-C12:0), EC 4.2.1.59
   (R)-3-Hydroxydodecanoyl-[acyl-carrier protein] -> H2O + Trans-Dodec-2-enoyl-[acyl-carrier protein]  (cytosol)
   Genes: WP_018233768.1 or WP_026185931.1

19. Enoyl-[acyl-carrier-protein] reductase (NADH) (n-C12:0), EC 2.3.1.-
   H+ + Nicotinamide adenine dinucleotide - reduced + Trans-Dodec-2-enoyl-[acyl-carrier protein] -> Dodecanoyl-ACP (n-C12:0ACP) + Nicotinamide adenine dinucleotide  (cytosol)
   Genes: WP_018234040.1

20. 3-oxoacyl-[acyl-carrier-protein] synthase (n-C14:0), EC 2.3.1.86
   Dodecanoyl-ACP (n-C12:0ACP) + H+ + Malonyl-[acyl-carrier protein] -> 3-Oxotetradecanoyl-[acyl-carrier protein] + Acyl carrier protein + CO2  (cytosol)
   Genes: WP_026186022.1

21. 3-oxoacyl-[acyl-carrier-protein] reductase (n-C14:0), EC 2.3.1.86
   3-Oxotetradecanoyl-[acyl-carrier protein] + H+ + Nicotinamide adenine dinucleotide phosphate - reduced <-> (R)-3-Hydroxytetradecanoyl-[acyl-carrier protein] + Nicotinamide adenine dinucleotide phosphate  (cytosol)
   Genes: WP_018231570.1 or WP_018231661.1

22. 3-hydroxyacyl-[acyl-carrier-protein] dehydratase (n-C14:0), EC 4.2.1.59
   (R)-3-Hydroxytetradecanoyl-[acyl-carrier protein] -> H2O + Trans-Tetradec-2-enoyl-[acyl-carrier protein]  (cytosol)
   Genes: WP_018233768.1 or WP_026185931.1

23. Enoyl-[acyl-carrier-protein] reductase (NADH) (n-C14:0), EC 2.3.1.-
   H+ + Nicotinamide adenine dinucleotide - reduced + Trans-Tetradec-2-enoyl-[acyl-carrier protein] -> Myristoyl-ACP (n-C14:0ACP) + Nicotinamide adenine dinucleotide  (cytosol)
   Genes: WP_018234040.1

24. 3-oxoacyl-[acyl-carrier-protein] synthase (n-C16:0), EC 2.3.1.86
   H+ + Malonyl-[acyl-carrier protein] + Myristoyl-ACP (n-C14:0ACP) -> 3-Oxohexadecanoyl-[acyl-carrier protein] + Acyl carrier protein + CO2  (cytosol)
   Genes: WP_026186022.1

25. 3-oxoacyl-[acyl-carrier-protein] reductase (n-C16:0), EC 2.3.1.86
   3-Oxohexadecanoyl-[acyl-carrier protein] + H+ + Nicotinamide adenine dinucleotide phosphate - reduced <-> R-3-hydroxypalmitoyl-[acyl-carrier protein] + Nicotinamide adenine dinucleotide phosphate  (cytosol)
   Genes: WP_018231570.1 or WP_018231661.1

26. 3-hydroxyacyl-[acyl-carrier-protein] dehydratase (n-C16:0), EC 4.2.1.59
   R-3-hydroxypalmitoyl-[acyl-carrier protein] -> H2O + Trans-Hexadec-2-enoyl-[acyl-carrier protein]  (cytosol)
   Genes: WP_018233768.1 or WP_026185931.1

27. Enoyl-[acyl-carrier-protein] reductase (NADH) (n-C16:0), EC 1.3.1.9
   H+ + Nicotinamide adenine dinucleotide - reduced + Trans-Hexadec-2-enoyl-[acyl-carrier protein] -> Nicotinamide adenine dinucleotide + Palmitoyl-ACP (n-C16:0ACP)  (cytosol)
   Genes: WP_018234040.1

28. 3-oxoacyl-[acyl-carrier-protein] synthase (n-C18:0), EC 2.3.1.41
   H+ + Malonyl-[acyl-carrier protein] + Palmitoyl-ACP (n-C16:0ACP) -> 3-Oxooctadecanoyl-[acyl-carrier protein] + Acyl carrier protein + CO2  (cytosol)
   Genes: WP_026186022.1

29. 3-oxoacyl-[acyl-carrier-protein] reductase (n-C18:0), EC 1.1.1.100
   3-Oxooctadecanoyl-[acyl-carrier protein] + H+ + Nicotinamide adenine dinucleotide phosphate - reduced <-> (R)-3-Hydroxyoctadecanoyl-[acyl-carrier protein] + Nicotinamide adenine dinucleotide phosphate  (cytosol)
   Genes: WP_018231570.1 or WP_018231661.1

30. 3-hydroxyacyl-[acyl-carrier-protein] dehydratase (n-C18:0), EC 4.2.1.61
   (R)-3-Hydroxyoctadecanoyl-[acyl-carrier protein] -> H2O + Trans-octadec-2-enoyl-[acyl-carrier protein]  (cytosol)
   Genes: WP_018233768.1 or WP_026185931.1

31. Enoyl-[acyl-carrier-protein] reductase (NADH) (n-C18:0), EC 1.3.1.9
   H+ + Nicotinamide adenine dinucleotide - reduced + Trans-octadec-2-enoyl-[acyl-carrier protein] -> Nicotinamide adenine dinucleotide + Octadecanoyl-ACP (n-C18:0ACP)  (cytosol)
   Genes: WP_018234040.1

32. Enoyl-[acyl-carrier-protein] reductase (NADPH) (n-C18:0), EC 1.3.1.10
   H+ + Nicotinamide adenine dinucleotide phosphate - reduced + Trans-octadec-2-enoyl-[acyl-carrier protein] -> Nicotinamide adenine dinucleotide phosphate + Octadecanoyl-ACP (n-C18:0ACP)  (cytosol)
   Genes: WP_018234040.1

33. Acyl-[acyl-carrier-protein] synthetase (n-C14:0), EC 6.2.1.20
   Acyl carrier protein + ATP + Tetradecanoate (n-C14:0) -> AMP + Myristoyl-ACP (n-C14:0ACP) + Diphosphate  (cytosol)
   Genes: WP_018231037.1

34. Acyl-[acyl-carrier-protein] synthetase  (n-C14:1), EC 6.2.1.20
   Acyl carrier protein + ATP + Tetradecenoate (n-C14:1) -> AMP + Diphosphate + Cis-tetradec-7-enoyl-[acyl-carrier protein] (n-C14:1)  (cytosol)
   Genes: WP_018231037.1

35. 3-oxoacyl-[acyl-carrier-protein] synthase (n-C16:1), EC 2.3.1.41
   H+ + Malonyl-[acyl-carrier protein] + Cis-tetradec-7-enoyl-[acyl-carrier protein] (n-C14:1) -> 3-oxo-cis-palm-9-eoyl-[acyl-carrier protein] + Acyl carrier protein + CO2  (cytosol)
   Genes: WP_026186022.1

36. 3-oxoacyl-[acyl-carrier-protein] reductase (n-C16:1), EC 1.1.1.100
   3-oxo-cis-palm-9-eoyl-[acyl-carrier protein] + H+ + Nicotinamide adenine dinucleotide phosphate - reduced -> (R)-3-hydroxy-cis-palm-9-eoyl-[acyl-carrier protein] + Nicotinamide adenine dinucleotide phosphate  (cytosol)
   Genes: WP_018231570.1 or WP_018231661.1

37. 3-hydroxyacyl-[acyl-carrier-protein] dehydratase (n-C16:1), EC 4.2.1.61
   (R)-3-hydroxy-cis-palm-9-eoyl-[acyl-carrier protein] -> H2O + Trans-3-cis-9-palmitoleoyl-[acyl-carrier protein]  (cytosol)
   Genes: WP_018233768.1 or WP_026185931.1

38. Enoyl-[acyl-carrier-protein] reductase (NADH) (n-C16:1), EC 1.3.1.9
   H+ + Nicotinamide adenine dinucleotide - reduced + Trans-3-cis-9-palmitoleoyl-[acyl-carrier protein] -> Cis-hexadec-9-enoyl-[acyl-carrier protein] (n-C16:1) + Nicotinamide adenine dinucleotide  (cytosol)
   Genes: WP_018234040.1

39. 3-oxoacyl-[acyl-carrier-protein] synthase (n-C18:1), EC 2.3.1.179
   H+ + Cis-hexadec-9-enoyl-[acyl-carrier protein] (n-C16:1) + Malonyl-[acyl-carrier protein] -> 3-oxo-cis-vacc-11-enoyl-[acyl-carrier protein] + Acyl carrier protein + CO2  (cytosol)
   Genes: WP_026186022.1

40. 3-oxoacyl-[acyl-carrier-protein] reductase (n-C18:1), EC 1.1.1.100
   3-oxo-cis-vacc-11-enoyl-[acyl-carrier protein] + H+ + Nicotinamide adenine dinucleotide phosphate - reduced -> (R)-3-hydroxy-cis-vacc-11-enoyl-[acyl-carrier protein] + Nicotinamide adenine dinucleotide phosphate  (cytosol)
   Genes: WP_018231570.1 or WP_018231661.1

41. 3-hydroxyacyl-[acyl-carrier-protein] dehydratase (n-C18:1), EC 4.2.1.61
   (R)-3-hydroxy-cis-vacc-11-enoyl-[acyl-carrier protein] -> H2O + Trans-3-cis-11-vacceoyl-[acyl-carrier protein]  (cytosol)
   Genes: WP_018233768.1 or WP_026185931.1

42. Enoyl-[acyl-carrier-protein] reductase (NADH) (n-C18:1), EC 1.3.1.9
   H+ + Nicotinamide adenine dinucleotide - reduced + Trans-3-cis-11-vacceoyl-[acyl-carrier protein] -> Nicotinamide adenine dinucleotide + Cis-octadec-11-enoyl-[acyl-carrier protein] (n-C18:1)  (cytosol)
   Genes: WP_018234040.1

43. Enoyl-[acyl-carrier-protein] reductase (NADPH) (n-C18:1), EC 1.3.1.10
   H+ + Nicotinamide adenine dinucleotide phosphate - reduced + Trans-3-cis-11-vacceoyl-[acyl-carrier protein] -> Nicotinamide adenine dinucleotide phosphate + Cis-octadec-11-enoyl-[acyl-carrier protein] (n-C18:1)  (cytosol)
   Genes: WP_018234040.1

44. Acyl-[acyl-carrier-protein] synthetase  (n-C16:0), EC 6.2.1.20
   Acyl carrier protein + ATP + Hexadecanoate (n-C16:0) -> AMP + Palmitoyl-ACP (n-C16:0ACP) + Diphosphate  (cytosol)
   Genes: WP_018231037.1

45. Acyl-[acyl-carrier-protein] synthetase  (n-C16:1)
   Acyl carrier protein + ATP + Hexadecenoate (n-C16:1) -> AMP + Cis-hexadec-9-enoyl-[acyl-carrier protein] (n-C16:1) + Diphosphate  (cytosol)
   Genes: WP_018231037.1

46. Acyl-[acyl-carrier-protein] synthetase  (n-C18:1)
   Acyl carrier protein + ATP + Octadecenoate (n-C18:1) -> AMP + Cis-octadec-11-enoyl-[acyl-carrier protein] (n-C18:1) + Diphosphate  (cytosol)
   Genes: WP_018231037.1

47. Acyl-[acyl-carrier-protein] synthetase  (n-C18:0), EC 6.2.1.20
   Acyl carrier protein + ATP + Octadecanoate (n-C18:0) -> AMP + Octadecanoyl-ACP (n-C18:0ACP) + Diphosphate  (cytosol)
   Genes: WP_018231037.1

48. Acyl-[acyl-carrier-protein] synthetase  (n-C12:0), EC 6.2.1.
   Acyl carrier protein + ATP + Dodecanoate (n-C12:0) -> AMP + Dodecanoyl-ACP (n-C12:0ACP) + Diphosphate  (cytosol)
   Genes: WP_018231037.1

49. Acyl-[acyl-carrier-protein] synthetase  (n-C10:0), EC 6.2.1.20
   Acyl carrier protein + ATP + Decanoate (n-C10:0) -> AMP + Decanoyl-ACP (n-C10:0ACP) + Diphosphate  (cytosol)
   Genes: WP_018231037.1

50. Fatty-acyl-ACP hydrolase, EC 3.1.2.21
   Decanoyl-ACP (n-C10:0ACP) + H2O -> Acyl carrier protein + Decanoate (n-C10:0) + H+  (cytosol)

51. Acyl-[acyl-carrier-protein] synthetase  (n-C8:0), EC 6.2.1.
   Acyl carrier protein + ATP + Octanoate (n-C8:0) -> AMP + Octanoyl-ACP (n-C8:0ACP) + Diphosphate  (cytosol)
   Genes: WP_018231037.1

52. Fatty-acyl-ACP hydrolase, EC 3.1.2.21
   H2O + Octanoyl-ACP (n-C8:0ACP) -> Acyl carrier protein + H+ + Octanoate (n-C8:0)  (cytosol)

53. Enoyl-[acyl-carrier-protein] reductase (NADPH) (n-C16:1), EC 1.3.1.10
   H+ + Nicotinamide adenine dinucleotide phosphate - reduced + Trans-3-cis-9-palmitoleoyl-[acyl-carrier protein] -> Cis-hexadec-9-enoyl-[acyl-carrier protein] (n-C16:1) + Nicotinamide adenine dinucleotide phosphate  (cytosol)
   Genes: WP_018234040.1

54. Enoyl-[acyl-carrier-protein] reductase (NADPH) (n-C16:0), EC 1.3.1.10
   H+ + Nicotinamide adenine dinucleotide phosphate - reduced + Trans-Hexadec-2-enoyl-[acyl-carrier protein] -> Nicotinamide adenine dinucleotide phosphate + Palmitoyl-ACP (n-C16:0ACP)  (cytosol)
   Genes: WP_018234040.1

55. Enoyl-[acyl-carrier-protein] reductase (NADPH) (n-C14:0), EC 2.3.1.86
   H+ + Nicotinamide adenine dinucleotide phosphate - reduced + Trans-Tetradec-2-enoyl-[acyl-carrier protein] -> Myristoyl-ACP (n-C14:0ACP) + Nicotinamide adenine dinucleotide phosphate  (cytosol)
   Genes: WP_018234040.1

56. Enoyl-[acyl-carrier-protein] reductase (NADPH) (n-C12:0), EC 2.3.1.86
   H+ + Nicotinamide adenine dinucleotide phosphate - reduced + Trans-Dodec-2-enoyl-[acyl-carrier protein] -> Dodecanoyl-ACP (n-C12:0ACP) + Nicotinamide adenine dinucleotide phosphate  (cytosol)
   Genes: WP_018234040.1

57. Enoyl-[acyl-carrier-protein] reductase (NADPH) (n-C10:0), EC 2.3.1.86
   H+ + Nicotinamide adenine dinucleotide phosphate - reduced + Trans-Dec-2-enoyl-[acyl-carrier protein] -> Decanoyl-ACP (n-C10:0ACP) + Nicotinamide adenine dinucleotide phosphate  (cytosol)
   Genes: WP_018234040.1

58. Trans-2-decenoyl-ACP isomerase
   Trans-Dec-2-enoyl-[acyl-carrier protein] <-> Cis-dec-3-enoyl-[acyl-carrier protein] (n-C10:1)  (cytosol)
   Genes: WP_018233768.1

59. 3-oxoacyl-[acyl-carrier-protein] synthase (n-C12:1), EC 2.3.1.41
   Cis-dec-3-enoyl-[acyl-carrier protein] (n-C10:1) + H+ + Malonyl-[acyl-carrier protein] -> 3-oxo-cis-dodec-5-enoyl-[acyl-carrier protein] + Acyl carrier protein + CO2  (cytosol)
   Genes: WP_026186022.1

60. 3-oxoacyl-[acyl-carrier-protein] reductase (n-C12:1), EC 1.1.1.100
   3-oxo-cis-dodec-5-enoyl-[acyl-carrier protein] + H+ + Nicotinamide adenine dinucleotide phosphate - reduced -> (R)-3-hydroxy-cis-dodec-5-enoyl-[acyl-carrier protein] + Nicotinamide adenine dinucleotide phosphate  (cytosol)
   Genes: WP_018231570.1 or WP_018231661.1

61. 3-hydroxyacyl-[acyl-carrier-protein] dehydratase (n-C12:1), EC 4.2.1.61
   (R)-3-hydroxy-cis-dodec-5-enoyl-[acyl-carrier protein] -> H2O + Trans-3-cis-5-dodecenoyl-[acyl-carrier protein]  (cytosol)
   Genes: WP_018233768.1 or WP_026185931.1

62. Enoyl-[acyl-carrier-protein] reductase (NADH) (n-C12:1), EC 1.3.1.9
   H+ + Nicotinamide adenine dinucleotide - reduced + Trans-3-cis-5-dodecenoyl-[acyl-carrier protein] -> Cis-dodec-5-enoyl-[acyl-carrier protein] (n-C12:1) + Nicotinamide adenine dinucleotide  (cytosol)
   Genes: WP_018234040.1

63. 3-oxoacyl-[acyl-carrier-protein] synthase (n-C14:1), EC 2.3.1.41
   Cis-dodec-5-enoyl-[acyl-carrier protein] (n-C12:1) + H+ + Malonyl-[acyl-carrier protein] -> 3-oxo-cis-myristol-7-eoyl-[acyl-carrier protein] + Acyl carrier protein + CO2  (cytosol)
   Genes: WP_026186022.1

64. 3-oxoacyl-[acyl-carrier-protein] reductase (n-C14:1), EC 1.1.1.100
   3-oxo-cis-myristol-7-eoyl-[acyl-carrier protein] + H+ + Nicotinamide adenine dinucleotide phosphate - reduced -> (R)-3-hydroxy-cis-myristol-7-eoyl-[acyl-carrier protein] + Nicotinamide adenine dinucleotide phosphate  (cytosol)
   Genes: WP_018231570.1 or WP_018231661.1

65. 3-hydroxyacyl-[acyl-carrier-protein] dehydratase (n-C14:1), EC 4.2.1.61
   (R)-3-hydroxy-cis-myristol-7-eoyl-[acyl-carrier protein] -> H2O + Trans-3-cis-7-myristoleoyl-[acyl-carrier protein]  (cytosol)
   Genes: WP_018233768.1 or WP_026185931.1

66. Enoyl-[acyl-carrier-protein] reductase (NADH) (n-C14:1), EC 1.3.1.9
   H+ + Nicotinamide adenine dinucleotide - reduced + Trans-3-cis-7-myristoleoyl-[acyl-carrier protein] -> Nicotinamide adenine dinucleotide + Cis-tetradec-7-enoyl-[acyl-carrier protein] (n-C14:1)  (cytosol)
   Genes: WP_018234040.1

67. Enoyl-[acyl-carrier-protein] reductase (NADPH) (n-C14:1), EC 1.3.1.10
   H+ + Nicotinamide adenine dinucleotide phosphate - reduced + Trans-3-cis-7-myristoleoyl-[acyl-carrier protein] -> Nicotinamide adenine dinucleotide phosphate + Cis-tetradec-7-enoyl-[acyl-carrier protein] (n-C14:1)  (cytosol)
   Genes: WP_018234040.1

68. Enoyl-[acyl-carrier-protein] reductase (NADPH) (n-C12:1), EC 1.3.1.10
   H+ + Nicotinamide adenine dinucleotide phosphate - reduced + Trans-3-cis-5-dodecenoyl-[acyl-carrier protein] -> Cis-dodec-5-enoyl-[acyl-carrier protein] (n-C12:1) + Nicotinamide adenine dinucleotide phosphate  (cytosol)
   Genes: WP_018234040.1

69. Enoyl-[acyl-carrier-protein] reductase (NADPH) (n-C8:0), EC 2.3.1.86
   H+ + Nicotinamide adenine dinucleotide phosphate - reduced + Trans-Oct-2-enoyl-[acyl-carrier protein] -> Nicotinamide adenine dinucleotide phosphate + Octanoyl-ACP (n-C8:0ACP)  (cytosol)
   Genes: WP_018234040.1

70. Enoyl-[acyl-carrier-protein] reductase (NADPH) (n-C6:0), EC 2.3.1.86
   H+ + Nicotinamide adenine dinucleotide phosphate - reduced + Trans-Hex-2-enoyl-[acyl-carrier protein] -> Hexanoyl-ACP (n-C6:0ACP) + Nicotinamide adenine dinucleotide phosphate  (cytosol)
   Genes: WP_018234040.1

71. Enoyl-[acyl-carrier-protein] reductase (NADPH) (n-C4:0), EC 2.3.1.86
   But-2-enoyl-[acyl-carrier protein] + H+ + Nicotinamide adenine dinucleotide phosphate - reduced -> Butyryl-ACP (n-C4:0ACP) + Nicotinamide adenine dinucleotide phosphate  (cytosol)
   Genes: WP_018234040.1

72. D-alanine-D-alanine ligase (reversible), EC 6.3.2.4
   2 D-Alanine + ATP <-> ADP + D-Alanyl-D-alanine + H+ + Phosphate  (cytosol)
   Genes: WP_018232383.1

73. UDP-N-acetylmuramoyl-L-alanyl-D-glutamyl-meso-2,6-diaminopimeloyl-D-alanyl-D-alanine synthetase, EC 6.3.2.10
   D-Alanyl-D-alanine + ATP + UDP-N-acetylmuramoyl-L-alanyl-D-gamma-glutamyl-meso-2,6-diaminopimelate -> ADP + H+ + Phosphate + UDP-N-acetylmuramoyl-L-alanyl-D-glutamyl-meso-2,6-diaminopimeloyl-D-alanyl-D-alanine  (cytosol)
   Genes: WP_018232390.1

74. Phospho-N-acetylmuramoyl-pentapeptide-transferase (meso-2,6-diaminopimelate), EC 2.7.8.13
   Undecaprenyl phosphate + UDP-N-acetylmuramoyl-L-alanyl-D-glutamyl-meso-2,6-diaminopimeloyl-D-alanyl-D-alanine -> Undecaprenyl-diphospho-N-acetylmuramoyl-L-alanyl-D-glutamyl-meso-2,6-diaminopimeloyl-D-alanyl-D-alanine + UMP  (cytosol)
   Genes: WP_026186136.1

75. UDP-N-acetylglucosamine-N-acetylmuramyl-(pentapeptide)pyrophosphoryl-undecaprenol N-acetylglucosamine transferase, EC 2.4.1.227
   UDP-N-acetyl-D-glucosamine + Undecaprenyl-diphospho-N-acetylmuramoyl-L-alanyl-D-glutamyl-meso-2,6-diaminopimeloyl-D-alanyl-D-alanine -> H+ + Undecaprenyl-diphospho-N-acetylmuramoyl-(N-acetylglucosamine)-L-ala-D-glu-meso-2,6-diaminopimeloyl-D-ala-D-ala + UDP  (cytosol)
   Genes: WP_018232386.1

76. Fatty-acid-CoA thioesterase (hexadecanoate), EC 3.1.2.22
   H2O + Palmitoyl-CoA (n-C16:0CoA) -> Coenzyme A + H+ + Hexadecanoate (n-C16:0)  (cytosol)
   Genes: WP_018232898.1

77. Fatty-acid-CoA ligase (dodecanoate transport via vectoral Co-A coupling)
   ATP [cytosol] + Coenzyme A [cytosol] + Dodecanoate (n-C12:0) [periplasm] + H+ [periplasm] -> AMP [cytosol] + Dodecanoyl-CoA (n-C12:0CoA) [cytosol] + H+ [cytosol] + Diphosphate [cytosol]

78. Fatty-acid-CoA ligase (tetradecanoate transport via vectoral Co-A coupling)
   ATP [cytosol] + Coenzyme A [cytosol] + H+ [periplasm] + Tetradecanoate (n-C14:0) [periplasm] -> AMP [cytosol] + H+ [cytosol] + Diphosphate [cytosol] + Tetradecanoyl-CoA (n-C14:0CoA) [cytosol]

79. Fatty-acid-CoA thioesterase (tetradecanoate), EC 3.1.2.2
   H2O + Tetradecanoyl-CoA (n-C14:0CoA) -> Coenzyme A + H+ + Tetradecanoate (n-C14:0)  (cytosol)
   Genes: WP_018232898.1

80. Fatty-acid-CoA ligase (tetradecenoate transport via vectoral Co-A coupling)
   ATP [cytosol] + Coenzyme A [cytosol] + H+ [periplasm] + Tetradecenoate (n-C14:1) [periplasm] -> AMP [cytosol] + H+ [cytosol] + Diphosphate [cytosol] + Tetradecenoyl-CoA (n-C14:1CoA) [cytosol]

81. Fatty-acid-CoA ligase (hexadecenoate transport via vectoral Co-A coupling)
   ATP [cytosol] + Coenzyme A [cytosol] + H+ [periplasm] + Hexadecenoate (n-C16:1) [periplasm] -> AMP [cytosol] + H+ [cytosol] + Hexadecenoyl-CoA (n-C16:1CoA) [cytosol] + Diphosphate [cytosol]

82. Fatty-acid-CoA thioesterase (hexadecenoate)
   H2O + Hexadecenoyl-CoA (n-C16:1CoA) -> Coenzyme A + H+ + Hexadecenoate (n-C16:1)  (cytosol)
   Genes: WP_018232898.1

83. Glucosamine-1-phosphate N-acetyltransferase, EC 2.3.1.157
   Acetyl-CoA + D-Glucosamine 1-phosphate -> N-Acetyl-D-glucosamine 1-phosphate + Coenzyme A + H+  (cytosol)
   Genes: WP_018233137.1

84. UDP-N-acetylglucosamine diphosphorylase, EC 2.7.7.23
   N-Acetyl-D-glucosamine 1-phosphate + H+ + UTP -> Diphosphate + UDP-N-acetyl-D-glucosamine  (cytosol)
   Genes: WP_018233137.1

85. UDP-N-acetylglucosamine 1-carboxyvinyltransferase, EC 2.5.1.7
   Phosphoenolpyruvate + UDP-N-acetyl-D-glucosamine -> Phosphate + UDP-N-acetyl-3-O-(1-carboxyvinyl)-D-glucosamine  (cytosol)
   Genes: WP_026186142.1

86. UDP-N-acetylenolpyruvoylglucosamine reductase, EC 1.3.1.98
   H+ + Nicotinamide adenine dinucleotide phosphate - reduced + UDP-N-acetyl-3-O-(1-carboxyvinyl)-D-glucosamine -> Nicotinamide adenine dinucleotide phosphate + UDP-N-acetylmuramate  (cytosol)
   Genes: WP_018232384.1

87. UDP-N-acetylmuramoyl-L-alanine synthetase, EC 6.3.2.8
   L-Alanine + ATP + UDP-N-acetylmuramate -> ADP + H+ + Phosphate + UDP-N-acetylmuramoyl-L-alanine  (cytosol)
   Genes: WP_026186135.1

88. UDP-N-acetylmuramoyl-L-alanyl-D-glutamate synthetase, EC 6.3.2.9
   ATP + D-Glutamate + UDP-N-acetylmuramoyl-L-alanine -> ADP + H+ + Phosphate + UDP-N-acetylmuramoyl-L-alanyl-D-glutamate  (cytosol)
   Genes: WP_018232388.1

89. UDP-N-acetylmuramoyl-L-alanyl-D-glutamyl-meso-2,6-diaminopimelate synthetase, EC 6.3.2.13
   Meso-2,6-Diaminoheptanedioate + ATP + UDP-N-acetylmuramoyl-L-alanyl-D-glutamate -> ADP + H+ + Phosphate + UDP-N-acetylmuramoyl-L-alanyl-D-gamma-glutamyl-meso-2,6-diaminopimelate  (cytosol)
   Genes: WP_018232391.1

90. UTP-glucose-1-phosphate uridylyltransferase (irreversible), EC 2.7.7.9
   D-Glucose 1-phosphate + H+ + UTP -> Diphosphate + UDPglucose  (cytosol)
   Genes: WP_018231489.1

91. UDPglucose 6-dehydrogenase, EC 1.1.1.22
   H2O + 2 Nicotinamide adenine dinucleotide + UDPglucose -> 3 H+ + 2 Nicotinamide adenine dinucleotide - reduced + UDP-D-glucuronate  (cytosol)
   Genes: WP_018232191.1

92. Glutamine-fructose-6-phosphate transaminase, EC 2.6.1.16
   D-Fructose 6-phosphate + L-Glutamine -> D-Glucosamine 6-phosphate + L-Glutamate  (cytosol)
   Genes: WP_018233136.1 or WP_026186249.1

93. Phosphoglucosamine mutase, EC 5.4.2.10
   D-Glucosamine 1-phosphate <-> D-Glucosamine 6-phosphate  (cytosol)
   Genes: WP_026186426.1

94. Myo-inositol 1-phosphatase, EC 3.1.3.25
   H2O + 1D-myo-Inositol 1-phosphate -> Myo-Inositol + Phosphate  (cytosol)
   Genes: WP_026185981.1

95. DTDP-4-dehydrorhamnose reductase, EC 1.1.1.133
   DTDP-4-dehydro-6-deoxy-L-mannose + H+ + Nicotinamide adenine dinucleotide phosphate - reduced -> DTDP-L-rhamnose + Nicotinamide adenine dinucleotide phosphate  (cytosol)
   Genes: WP_018232763.1

96. Undecaprenyl-diphosphatase
   H2O + Undecaprenyl diphosphate -> H+ + Phosphate + Undecaprenyl phosphate  (cytosol)
   Genes: WP_018233532.1

97. GDP-mannose phyrophosphatase, EC 3.6.1.21
   GDP-D-mannose + H2O -> GMP + 2 H+ + D-Mannose 1-phosphate  (cytosol)

98. Mannose-1-phosphate guanylyltransferase (GDP), EC 2.7.7.22
   GDP + H+ + D-Mannose 1-phosphate -> GDP-D-mannose + Phosphate  (cytosol)
   Genes: WP_018231882.1 or WP_018232573.1